L-histidine biosynthesis in Treponema denticola ATCC 35405

Class: Amino-acid biosynthesis. Proteins placed by automatic annotation (unreviewed entries).

Sub-pathway: L-histidine from 5-phospho-alpha-D-ribose 1-diphosphate
Step 8 of 9: histidinol-phosphatase (EC 3.1.3.15). Genes: TDE_0796 (Q73PK3)
  L-histidinol phosphate + H2O = L-histidinol + phosphate [RHEA:14465]
